MapMan bin: Phytohormone action > signalling peptides > NCRP (non-cysteine-rich-peptide) category > PNP-peptide activity
Species: Oryza sativa Japonica Group
Database: MapMan bin assignment (MapMan store resource 541)
Identifier: 11.10.1.12
Parent bin: Phytohormone action > signalling peptides > NCRP (non-cysteine-rich-peptide) category
Child terms with annotated genes: Phytohormone action > signalling peptides > NCRP (non-cysteine-rich-peptide) category > PNP-peptide activity > PNP precursor polypeptide (6)

Phytohormone action > signalling peptides > NCRP (non-cysteine-rich-peptide) category > PNP-peptide activity > PNP precursor polypeptide (6):
- LOC107276859 (putative EG45-like domain containing protein 1)
- LOC107276928 (EG45-like domain containing protein)
- LOC4347346 (EG45-like domain containing protein)
- LOC9267730 (putative EG45-like domain containing protein 1)
- LOC9268005 (EG45-like domain containing protein)
- LOC_Os06g47390
